A KEGG organism pathway
Organism: Duffyella gerundensis (Prokaryotes > Bacteria > Enterobacteria > Duffyella)
Genes are placed on KEGG's reference pathway by orthology. The organism may not use every step.

Reaction sequence 1
Step 1: L-Glutamine => Carbamoyl phosphate. 2 ATP + L-Glutamine + HCO3- + H2O <=> 2 ADP + Orthophosphate + L-Glutamate + Carbamoyl phosphate (R00575, EC 6.3.5.5). Catalysed by carbamoyl-phosphate synthase large subunit: carB (EM595_0688); carbamoyl-phosphate synthase small subunit: carA (EM595_0687).
Step 2: Carbamoyl phosphate => N-Carbamoyl-L-aspartate. Carbamoyl phosphate + L-Aspartate <=> Orthophosphate + N-Carbamoyl-L-aspartate (R01397, EC 2.1.3.2). Catalysed by aspartate carbamoyltransferase catalytic subunit: pyrB (EM595_0575); aspartate carbamoyltransferase regulatory subunit: pyrI (EM595_0574).
Step 3: N-Carbamoyl-L-aspartate <=> (S)-Dihydroorotate. (S)-Dihydroorotate + H2O <=> N-Carbamoyl-L-aspartate (R01993, EC 3.5.2.3). Catalysed by dihydroorotase: pyrC (EM595_1414), EM595_3057.
Step 4: (S)-Dihydroorotate <=> Orotate. (S)-Dihydroorotate + Quinone <=> Orotate + Hydroquinone (R01868, EC 1.3.5.2). Catalysed by dihydroorotate dehydrogenase: pyrD (EM595_1317).
Step 5: Orotate + 5-Phospho-alpha-D-ribose 1-diphosphate <=> Orotidine 5'-phosphate. Orotidine 5'-phosphate + Diphosphate <=> Orotate + 5-Phospho-alpha-D-ribose 1-diphosphate (R01870, EC 2.4.2.10). Catalysed by orotate phosphoribosyltransferase: pyrE (EM595_0059).
Step 6: Orotidine 5'-phosphate => UMP. Orotidine 5'-phosphate <=> UMP + CO2 (R00965, EC 4.1.1.23). Catalysed by orotidine-5'-phosphate decarboxylase: pyrF (EM595_1942).

Reaction sequence 2
Step 1: UDP => dUDP. dUDP + Thioredoxin disulfide + H2O <=> Thioredoxin + UDP (R02018, EC 1.17.4.1). Catalysed by ribonucleoside-diphosphate reductase alpha chain: nrdA (EM595_2488), nrdE (EM595_2748); ribonucleoside-diphosphate reductase beta chain: nrdB (EM595_2489), nrdF (EM595_2749).
Step 2: dUDP <=> dUTP. ATP + dUDP <=> ADP + dUTP (R02331, EC 2.7.4.6). Catalysed by nucleoside-diphosphate kinase: ndk (EM595_2678).
Step 3: dUTP => dUMP. dUTP + H2O <=> dUMP + Diphosphate (R02100, EC 3.6.1.23). Catalysed by dUTP diphosphatase: dut (EM595_0061).
Step 4: dUMP => dTMP. dUMP + 5,10-Methylenetetrahydrofolate <=> Dihydrofolate + dTMP (R02101, EC 2.1.1.45). Catalysed by thymidylate synthase: thyA (EM595_2857).
Step 5: dTMP => dTDP. ATP + dTMP <=> ADP + dTDP (R02094, EC 2.7.4.9). Catalysed by dTMP kinase: tmk (EM595_1449).
Step 6: dTDP <=> dTTP. ATP + dTDP <=> ADP + dTTP (R02093, EC 2.7.4.6). Catalysed by nucleoside-diphosphate kinase: ndk.

Reaction sequence 3
Step 1: UMP <=> UDP. ATP + UMP <=> ADP + UDP (R00158, EC 2.7.4.22). Catalysed by uridylate kinase: pyrH (EM595_0805).
Step 2: UDP <=> UTP. ATP + UDP <=> ADP + UTP (R00156, EC 2.7.4.6). Catalysed by nucleoside-diphosphate kinase: ndk.
Step 3: UTP => CTP. ATP + UTP + Ammonia <=> ADP + Orthophosphate + CTP (R00571, EC 6.3.4.2). Catalysed by CTP synthase: pyrG (EM595_2819). Alternatively: ATP + UTP + L-Glutamine + H2O <=> ADP + Orthophosphate + CTP + L-Glutamate (R00573, EC 6.3.4.2). Catalysed by CTP synthase: pyrG.
Step 4: CTP <=> CDP. ATP + CDP <=> ADP + CTP (R00570, EC 2.7.4.6). Catalysed by nucleoside-diphosphate kinase: ndk.

Reaction sequence 4
Step 1: ADP => dADP. dADP + Thioredoxin disulfide + H2O <=> Thioredoxin + ADP (R02017, EC 1.17.4.1). Catalysed by ribonucleoside-diphosphate reductase alpha chain: nrdA, nrdE; ribonucleoside-diphosphate reductase beta chain: nrdB, nrdF.
Step 2: dADP => dATP. ATP + dADP <=> ADP + dATP (R01137, EC 2.7.4.6). Catalysed by nucleoside-diphosphate kinase: ndk.
Step 3: New starting compound: GDP => dGDP. dGDP + Thioredoxin disulfide + H2O <=> GDP + Thioredoxin (R02019, EC 1.17.4.1). Catalysed by ribonucleoside-diphosphate reductase alpha chain: nrdA, nrdE; ribonucleoside-diphosphate reductase beta chain: nrdB, nrdF.
Step 4: dGDP => dGTP. ATP + dGDP <=> ADP + dGTP (R01857, EC 2.7.4.6). Catalysed by nucleoside-diphosphate kinase: ndk.
Step 5: New starting compound: CDP => dCDP. dCDP + Thioredoxin disulfide + H2O <=> Thioredoxin + CDP (R02024, EC 1.17.4.1). Catalysed by ribonucleoside-diphosphate reductase alpha chain: nrdA, nrdE; ribonucleoside-diphosphate reductase beta chain: nrdB, nrdF.
Step 6: dCDP <=> dCTP. ATP + dCDP <=> ADP + dCTP (R02326, EC 2.7.4.6). Catalysed by nucleoside-diphosphate kinase: ndk.
Step 7: New starting compound: UDP => dUDP. Reaction R02018 (nrdA, nrdE, nrdB, nrdF), as in step 1 of reaction sequence 2.
Step 8: dUDP <=> dUTP. Reaction R02331 (ndk), as in step 2 of reaction sequence 2.

Reaction sequence 5 (genes listed for only part of it)
Step 1: Uracil => (Z)-3-Ureidoacrylate peracid. Uracil + Reduced FMN + Oxygen <=> (Z)-3-Ureidoacrylate peracid + FMN (R09936, EC 1.14.99.46). Catalysed by pyrimidine oxygenase: rutA (EM595_1350); flavin reductase: rutF (EM595_p0488).
Step 2: (Z)-3-Ureidoacrylate peracid => (Z)-3-Peroxyaminoacrylate. Reaction R09947. No gene is listed for this step.
Step 3: (Z)-3-Peroxyaminoacrylate <=> Aminoacrylate (R09982). Catalysed by aminoacrylate peracid reductase: rutC (EM595_1349).
Step 4: Aminoacrylate => 3-Oxopropanoate. Aminoacrylate + H2O <=> 3-Oxopropanoate + Ammonia (R09983, EC 3.5.1.-). Catalysed by aminoacrylate hydrolase: rutD (EM595_1348).
Step 5: 3-Oxopropanoate => 3-Hydroxypropanoate. 3-Hydroxypropanoate + NADP+ <=> 3-Oxopropanoate + NADPH + H+ (R09289, EC 1.1.1.-). Catalysed by 3-hydroxypropanoate dehydrogenase: rutE (EM595_p0489); 3-hydroxy acid dehydrogenase / malonic semialdehyde reductase: ydfG (EM595_1756).

Further reactions
- Uracil => UMP. UMP + Diphosphate <=> Uracil + 5-Phospho-alpha-D-ribose 1-diphosphate (R00966, EC 2.4.2.9). Catalysed by uracil phosphoribosyltransferase: upp (EM595_2652).
- UMP => Uridine. UMP + H2O <=> Uridine + Orthophosphate (R00963, EC 3.1.3.5, 3.1.3.-). Catalysed by 5'-nucleotidase: nagD (EM595_1085); 5'/3'-nucleotidase: surE (EM595_2802); pyrimidine 5'-nucleotidase: yjjG (EM595_0628); 5'-nucleotidase / UDP-sugar diphosphatase: ushA (EM595_1019).
- Uridine => UMP. ATP + Uridine <=> ADP + UMP (R00964, EC 2.7.1.48). Catalysed by uridine kinase: udk (EM595_2396).
- UMP => Uracil. UMP + H2O <=> Uracil + D-Ribose 5-phosphate (R12955, EC 3.2.2.10). Catalysed by pyrimidine/purine-5'-nucleotide nucleosidase: ygdH (EM595_2836).
- Uridine => UMP. UTP + Uridine <=> UDP + UMP (R00967). Catalysed by uridine kinase: udk.
- Uridine => UMP. GTP + Uridine <=> GDP + UMP (R00968, EC 2.7.1.48). Catalysed by uridine kinase: udk.
- Uridine => UMP. ITP + Uridine <=> IDP + UMP (R00970). Catalysed by uridine kinase: udk.
- Uridine <=> Uracil. Uridine + Orthophosphate <=> Uracil + alpha-D-Ribose 1-phosphate (R01876, EC 2.4.2.2, 2.4.2.3). Catalysed by uridine phosphorylase: udp (EM595_3297); purine/pyrimidine-nucleoside phosphorylase: EM595_0926.
- Uridine => UMP. dGTP + Uridine <=> dGDP + UMP (R01880). Catalysed by uridine kinase: udk.
- Uridine => UMP. dTTP + Uridine <=> dTDP + UMP (R02097). Catalysed by uridine kinase: udk.
- Uridine => UMP. dCTP + Uridine <=> dCDP + UMP (R02327). Catalysed by uridine kinase: udk.
- Uridine => UMP. dUTP + Uridine <=> dUDP + UMP (R02332). Catalysed by uridine kinase: udk.
- dUMP => dUDP. ATP + dUMP <=> ADP + dUDP (R02098, EC 2.7.4.9). Catalysed by dTMP kinase: tmk.
- dUMP => Deoxyuridine. dUMP + H2O <=> Deoxyuridine + Orthophosphate (R02102, EC 3.1.3.5, 3.1.3.89, 3.1.3.-). Catalysed by 5'-nucleotidase: nagD; 5'/3'-nucleotidase: surE; 5'-deoxynucleotidase: EM595_2512; pyrimidine 5'-nucleotidase: yjjG; 5'-nucleotidase / UDP-sugar diphosphatase: ushA.
- Deoxyuridine => dUMP. ATP + Deoxyuridine <=> ADP + dUMP (R02099, EC 2.7.1.21). Catalysed by thymidine kinase: tdk (EM595_1986).
- Deoxyuridine <=> Uracil. Deoxyuridine + Orthophosphate <=> Uracil + 2-Deoxy-D-ribose 1-phosphate (R02484, EC 2.4.2.3, 2.4.2.4). Catalysed by uridine phosphorylase: udp; thymidine phosphorylase: deoA (EM595_0636).
- dTMP => Thymidine. dTMP + H2O <=> Thymidine + Orthophosphate (R01569, EC 3.1.3.5, 3.1.3.89, 3.1.3.-). Catalysed by 5'-nucleotidase: nagD; 5'/3'-nucleotidase: surE; 5'-deoxynucleotidase: EM595_2512; pyrimidine 5'-nucleotidase: yjjG; 5'-nucleotidase / UDP-sugar diphosphatase: ushA.
- Thymidine => dTMP. ATP + Thymidine <=> ADP + dTMP (R01567, EC 2.7.1.21). Catalysed by thymidine kinase: tdk.
- dTMP => Thymine. dTMP + H2O <=> Thymine + 2-Deoxy-D-ribose 1-phosphate (R12956, EC 3.2.2.10). Catalysed by pyrimidine/purine-5'-nucleotide nucleosidase: ygdH.
- Thymidine <=> Thymine + 2-Deoxy-D-ribose 1-phosphate. Thymidine + Orthophosphate <=> Thymine + 2-Deoxy-D-ribose 1-phosphate (R01570, EC 2.4.2.2, 2.4.2.4). Catalysed by thymidine phosphorylase: deoA; purine/pyrimidine-nucleoside phosphorylase: EM595_0926.
- dTTP => dTMP. dTTP + H2O <=> dTMP + Diphosphate (R11323, EC 3.6.1.9, 3.6.1.-). Catalysed by nucleoside triphosphate diphosphatase: mazG (EM595_2820); nucleoside triphosphate pyrophosphatase: yceF1 (EM595_0429).
- UTP => UMP. UTP + H2O <=> UMP + Diphosphate (R00662, EC 3.6.1.9, 3.6.1.-). Catalysed by nucleoside triphosphate diphosphatase: mazG; nucleoside triphosphate pyrophosphatase: yceF1; UTP pyrophosphatase: ygjP (EM595_3027).
- UTP => dUTP. UTP + Formate <=> dUTP + CO2 + H2O (R11635, EC 1.1.98.6). Catalysed by ribonucleoside-triphosphate reductase (formate): nrdD (EM595_3007).
- CTP => CMP. CTP + H2O <=> CMP + Diphosphate (R00515, EC 3.6.1.9, 3.6.1.-). Catalysed by nucleoside triphosphate diphosphatase: mazG; nucleoside triphosphate pyrophosphatase: yceF1.
- CMP => Cytosine. CMP + H2O <=> Cytosine + D-Ribose 5-phosphate (R00510, EC 3.2.2.10). Catalysed by pyrimidine/purine-5'-nucleotide nucleosidase: ygdH.
- Cytosine => Uracil. Cytosine + H2O <=> Uracil + Ammonia (R00974, EC 3.5.4.1). Catalysed by cytosine/creatinine deaminase: codA (EM595_0334).
- Cytosine <=> Cytidine. Cytidine + Orthophosphate <=> Cytosine + alpha-D-Ribose 1-phosphate (R02296, EC 2.4.2.2). Catalysed by purine/pyrimidine-nucleoside phosphorylase: EM595_0926.
- Cytidine => CMP. ATP + Cytidine <=> ADP + CMP (R00513, EC 2.7.1.48). Catalysed by uridine kinase: udk.
- CMP => Cytidine. CMP + H2O <=> Cytidine + Orthophosphate (R00511, EC 3.1.3.5, 3.1.3.-). Catalysed by 5'-nucleotidase: nagD; 5'/3'-nucleotidase: surE; pyrimidine 5'-nucleotidase: yjjG; 5'-nucleotidase / UDP-sugar diphosphatase: ushA.
- Cytidine => CMP. UTP + Cytidine <=> UDP + CMP (R00516). Catalysed by uridine kinase: udk.
- CMP <=> CDP. ATP + CMP <=> ADP + CDP (R00512, EC 2.7.4.25). Catalysed by CMP/dCMP kinase: cmk (EM595_1288).
- dCMP => Deoxycytidine. dCMP + H2O <=> Deoxycytidine + Orthophosphate (R01664, EC 3.1.3.5, 3.1.3.89, 3.1.3.-). Catalysed by 5'-nucleotidase: nagD; 5'/3'-nucleotidase: surE; 5'-deoxynucleotidase: EM595_2512; pyrimidine 5'-nucleotidase: yjjG; 5'-nucleotidase / UDP-sugar diphosphatase: ushA.
- dCMP <=> dCDP. ATP + dCMP <=> ADP + dCDP (R01665, EC 2.7.4.25). Catalysed by CMP/dCMP kinase: cmk.
- 2'-Deoxy-5-hydroxymethylcytidine-5'-diphosphate => 2'-Deoxy-5-hydroxymethylcytidine-5'-triphosphate. 2'-Deoxy-5-hydroxymethylcytidine-5'-diphosphate + ATP <=> 2'-Deoxy-5-hydroxymethylcytidine-5'-triphosphate + ADP (R00139, EC 2.7.4.6). Catalysed by nucleoside-diphosphate kinase: ndk.
- Deoxycytidine => Deoxyuridine. Deoxycytidine + H2O <=> Deoxyuridine + Ammonia (R02485, EC 3.5.4.5). Catalysed by cytidine deaminase: cdd (EM595_2425).
- dCTP => dUTP. dCTP + H2O <=> dUTP + Ammonia (R02325, EC 3.5.4.13). Catalysed by dCTP deaminase: dcd (EM595_2395).
- Cytidine => CMP. GTP + Cytidine <=> GDP + CMP (R00517, EC 2.7.1.48). Catalysed by uridine kinase: udk.
- Cytidine => CMP. dATP + Cytidine <=> dADP + CMP (R01548). Catalysed by uridine kinase: udk.
- Cytidine => Uridine. Cytidine + H2O <=> Uridine + Ammonia (R01878, EC 3.5.4.5). Catalysed by cytidine deaminase: cdd.
- Cytidine => CMP. dGTP + Cytidine <=> dGDP + CMP (R02091). Catalysed by uridine kinase: udk.
- Cytidine => CMP. dCTP + Cytidine <=> dCDP + CMP (R02371). Catalysed by uridine kinase: udk.
- Cytidine => CMP. dUTP + Cytidine <=> dUDP + CMP (R02372). Catalysed by uridine kinase: udk.
- CTP => dCTP. CTP + Formate <=> dCTP + CO2 + H2O (R11636, EC 1.1.98.6). Catalysed by ribonucleoside-triphosphate reductase (formate): nrdD.
- 5-Methylcytosine => Thymine. 5-Methylcytosine + H2O <=> Thymine + Ammonia (R01411, EC 3.5.4.1). Catalysed by cytosine/creatinine deaminase: codA.
- 2',3'-Cyclic UMP => 3'-UMP. 2',3'-Cyclic UMP + H2O <=> 3'-UMP (R03538, EC 3.1.4.16). Catalysed by 2',3'-cyclic-nucleotide 2'-phosphodiesterase / 3'-nucleotidase: cpdB (EM595_3080).
- 3'-UMP => Uridine. 3'-UMP + H2O <=> Uridine + Orthophosphate (R01877, EC 3.1.3.6). Catalysed by 2',3'-cyclic-nucleotide 2'-phosphodiesterase / 3'-nucleotidase: cpdB; 5'/3'-nucleotidase: surE.
- 2',3'-Cyclic CMP => 3'-CMP. 2',3'-Cyclic CMP + H2O <=> 3'-CMP (R03929, EC 3.1.4.16). Catalysed by 2',3'-cyclic-nucleotide 2'-phosphodiesterase / 3'-nucleotidase: cpdB.
- 3'-CMP => Cytidine. 3'-CMP + H2O <=> Cytidine + Orthophosphate (R02370, EC 3.1.3.6). Catalysed by 2',3'-cyclic-nucleotide 2'-phosphodiesterase / 3'-nucleotidase: cpdB; 5'/3'-nucleotidase: surE.

Name of this pathway: Pyrimidine metabolism - Duffyella gerundensis
KEGG pathway ege00240
Class: Metabolism > Nucleotide metabolism

Modules complete in this genome
- De novo pyrimidine biosynthesis, glutamine (+ PRPP) => UMP (M00051)
- Pyrimidine ribonucleotide biosynthesis, UMP => UDP/UTP,CDP/CTP (M00052)
- Deoxyribonucleotide biosynthesis, ADP/GDP/CDP/UDP => dATP/dGTP/dCTP/dUTP (M00053)
- Pyrimidine deoxyribonucleotide biosynthesis, UDP => dTTP (M00938)
